Two-component system - Neisseria wadsworthii
KEGG pathway nwd02020
Organism: Neisseria wadsworthii (Prokaryotes > Bacteria > Betaproteobacteria > Neisseria)
The steps and any description are KEGG's general ones. This genome's genes are matched to them by orthology.
Class: Environmental Information Processing > Signal transduction

Interactions and regulation (reference wiring, genes placed by orthology)
Nitrate/Nitrite is linked to H3L96_08920 [narX] (relation type not given).
H3L96_08920 [narX] activates H3L96_08915 [narL] by phosphorylation.
H3L96_08915 [narL] induces expression of H3L96_11765 [narG], narH, narJ and narI.
glnD activates H3L96_11655 [glnB].
Nitrogen is linked to H3L96_01545 [ntrY] (relation type not given).
H3L96_01545 [ntrY] activates H3L96_01550 [ntrX] by phosphorylation.
H3L96_01770 [pilS] activates the complex of H3L96_01765 [pilR] + rpoN by phosphorylation.
The complex of H3L96_01765 [pilR] + rpoN induces expression of H3L96_02825 [pilA]/H3L96_02830 [pilA].
H3L96_08765 [cheA] activates H3L96_08760 [cheY] by phosphorylation.
H3L96_10775 [algZ] activates H3L96_05065 [algR] by phosphorylation.

Genes
H3L96_11325: DegQ family serine endoprotease [K04771; EC 3.4.21.107]
H3L96_03450: tripartite tricarboxylate transporter permease [K07793]
H3L96_03455: tripartite tricarboxylate transporter TctB family protein [K07794]
H3L96_03460: tripartite tricarboxylate transporter substrate binding protein [K07795]
H3L96_10775: histidine kinase [K08082; EC 2.7.13.3]
H3L96_05065: response regulator transcription factor [K08083]
H3L96_08920: type IV pili methyl-accepting chemotaxis transducer N-terminal domain-containing protein [K07673; EC 2.7.13.3]
H3L96_08915: response regulator transcription factor [K07684]
H3L96_11765: nitrate reductase subunit alpha [K00370; EC 1.7.5.1, 1.7.99.-]
narH (H3L96_07850): nitrate reductase subunit beta [K00371; EC 1.7.5.1, 1.7.99.-]
narI (H3L96_07860): respiratory nitrate reductase subunit gamma [K00374; EC 1.7.5.1, 1.7.99.-]
narJ (H3L96_07855): nitrate reductase molybdenum cofactor assembly chaperone [K00373]
H3L96_04715: spore coat protein U domain-containing protein [K27078]
H3L96_04740: spore coat U domain-containing protein [K27078]
H3L96_04730: molecular chaperone [K07346]
H3L96_04735: fimbrial biogenesis outer membrane usher protein [K07347]
glnD (H3L96_09340): [protein-PII] uridylyltransferase [K00990; EC 2.7.7.59]
H3L96_11655: P-II family nitrogen regulator [K04751]
glnA (H3L96_02445): type I glutamate--ammonia ligase [K01915; EC 6.3.1.2]
H3L96_01545: PAS domain-containing sensor histidine kinase [K13598; EC 2.7.13.3]
H3L96_01550: sigma-54-dependent Fis family transcriptional regulator [K13599]
H3L96_09620: acetyl-CoA C-acetyltransferase [K00626; EC 2.3.1.9]
H3L96_01770: HAMP domain-containing histidine kinase [K02668; EC 2.7.13.3]
H3L96_01765: sigma-54-dependent Fis family transcriptional regulator [K02667]
rpoN (H3L96_01015): RNA polymerase factor sigma-54 [K03092]
H3L96_02825: pilin [K02650]
H3L96_02830: pilin [K02650]
H3L96_08765: Hpt domain-containing protein [K03407; EC 2.7.13.3]
H3L96_08760: response regulator [K03413]
petA (H3L96_02260): ubiquinol-cytochrome c reductase iron-sulfur subunit [K00411; EC 7.1.1.8]
H3L96_02255: cytochrome bc complex cytochrome b subunit [K00412]
H3L96_02250: cytochrome c1 [K00413]
ccoN (H3L96_00980): cytochrome-c oxidase, cbb3-type subunit I [K00404; EC 7.1.1.9]
ccoO (H3L96_00975): cytochrome-c oxidase, cbb3-type subunit II [K00405]
H3L96_00970: CcoQ/FixQ family Cbb3-type cytochrome c oxidase assembly chaperone [K00407]
ccoP (H3L96_00965): cytochrome-c oxidase, cbb3-type subunit III [K00406]
H3L96_01815: cytochrome ubiquinol oxidase subunit I [K00425; EC 7.1.1.7]
cydB (H3L96_01820): cytochrome d ubiquinol oxidase subunit II [K00426; EC 7.1.1.7]
H3L96_01255: TolC family outer membrane protein [K12340]
H3L96_10190: TolC family protein [K12340]
H3L96_02790: polysaccharide export protein [K01991]
H3L96_07045: polysaccharide biosynthesis/export family protein [K01991]
H3L96_01970: low molecular weight phosphotyrosine protein phosphatase [K25307; EC 3.1.3.48]
H3L96_07040: low molecular weight phosphotyrosine protein phosphatase [K25307; EC 3.1.3.48]
H3L96_07035: polysaccharide biosynthesis tyrosine autokinase [K16692; EC 2.7.10.3]
